Alanine, aspartate and glutamate metabolism - Nitrosomonas communis
KEGG pathway nco00250
Organism: Nitrosomonas communis (Prokaryotes > Bacteria > Betaproteobacteria > Nitrosomonas)
The steps and any description are KEGG's general ones. This genome's genes are matched to them by orthology.
Class: Metabolism > Amino acid metabolism

Reactions
* Succinate semialdehyde => Succinate. Succinate semialdehyde + NAD+ + H2O <=> Succinate + NADH + H+ (R00713, EC 1.2.1.16). Catalysed by succinate-semialdehyde dehydrogenase / glutarate-semialdehyde dehydrogenase: AAW31_16950.
* Succinate semialdehyde => Succinate. Succinate semialdehyde + NADP+ + H2O <=> Succinate + NADPH + H+ (R00714, EC 1.2.1.16, 1.2.1.79). Catalysed by succinate-semialdehyde dehydrogenase / glutarate-semialdehyde dehydrogenase: AAW31_16950.
* L-Glutamate <=> Ammonia + 2-Oxoglutarate. L-Glutamate + NADP+ + H2O <=> 2-Oxoglutarate + Ammonia + NADPH + H+ (R00248, EC 1.4.1.4). Catalysed by glutamate dehydrogenase (NADP+): AAW31_06400.
* L-Glutamate => L-Glutamine. ATP + L-Glutamate + Ammonia <=> ADP + Orthophosphate + L-Glutamine (R00253, EC 6.3.1.2). Catalysed by glutamine synthetase: glnA (AAW31_18175).
* L-Glutamine => Ammonia + L-Glutamate. L-Glutamine + H2O <=> L-Glutamate + Ammonia (R00256, EC 6.3.5.5). Catalysed by carbamoyl-phosphate synthase large subunit: carB (AAW31_05795); carbamoyl-phosphate synthase small subunit: AAW31_05800.
* L-Glutamine => Carbamoyl phosphate. 2 ATP + L-Glutamine + HCO3- + H2O <=> 2 ADP + Orthophosphate + L-Glutamate + Carbamoyl phosphate (R00575, EC 6.3.5.5). Catalysed by carbamoyl-phosphate synthase large subunit: carB; carbamoyl-phosphate synthase small subunit: AAW31_05800.
* L-Glutamine => D-Glucosamine 6-phosphate. L-Glutamine + D-Fructose 6-phosphate <=> L-Glutamate + D-Glucosamine 6-phosphate (R00768, EC 2.6.1.16). Catalysed by glutamine---fructose-6-phosphate transaminase (isomerizing): AAW31_01460.
* L-Glutamine => 5-Phosphoribosylamine. 5-Phosphoribosylamine + Diphosphate + L-Glutamate <=> L-Glutamine + 5-Phospho-alpha-D-ribose 1-diphosphate + H2O (R01072, EC 2.4.2.14). Catalysed by amidophosphoribosyltransferase: AAW31_15680.
* (S)-1-Pyrroline-5-carboxylate <=> L-Glutamate. (S)-1-Pyrroline-5-carboxylate + NAD+ + 2 H2O <=> L-Glutamate + NADH + H+ (R00707, EC 1.2.1.88). Catalysed by RHH-type transcriptional regulator, proline utilization regulon repressor / proline dehydrogenase / delta 1-pyrroline-5-carboxylate dehydrogenase: AAW31_13055.
* (S)-1-Pyrroline-5-carboxylate <=> L-Glutamate. (S)-1-Pyrroline-5-carboxylate + NADP+ + 2 H2O <=> L-Glutamate + NADPH + H+ (R00708, EC 1.2.1.88). Catalysed by RHH-type transcriptional regulator, proline utilization regulon repressor / proline dehydrogenase / delta 1-pyrroline-5-carboxylate dehydrogenase: AAW31_13055.
* L-Alanine <=> Pyruvate. L-Alanine + 2-Oxoglutarate <=> Pyruvate + L-Glutamate (R00258, EC 2.6.1.2). Catalysed by alanine-synthesizing transaminase: AAW31_16405.
* Pyruvate => L-Alanine. L-Alanine + NAD+ + H2O <=> Pyruvate + Ammonia + NADH + H+ (R00396, EC 1.4.1.1). Catalysed by alanine dehydrogenase: AAW31_10925.
* L-Alanine => Pyruvate. L-Alanine + Glyoxylate <=> Pyruvate + Glycine (R00369, EC 2.6.1.44). Catalysed by alanine-glyoxylate transaminase / serine-glyoxylate transaminase / serine-pyruvate transaminase: AAW31_05070.
* L-Aspartate <=> Oxaloacetate. L-Aspartate + 2-Oxoglutarate <=> Oxaloacetate + L-Glutamate (R00355, EC 2.6.1.1). Catalysed by aspartate aminotransferase: AAW31_02685.
* L-Aspartate => Oxaloacetate. L-Aspartate + H2O + Oxygen <=> Oxaloacetate + Ammonia + Hydrogen peroxide (R00357, EC 1.4.3.16). Catalysed by L-aspartate oxidase: AAW31_15625.
* L-Asparagine => L-Aspartate. L-Asparagine + H2O <=> L-Aspartate + Ammonia (R00485, EC 3.5.1.1). Catalysed by L-asparaginase / beta-aspartyl-peptidase: AAW31_00555.
* L-Aspartate => N6-(1,2-Dicarboxyethyl)-AMP. GTP + IMP + L-Aspartate <=> GDP + Orthophosphate + N6-(1,2-Dicarboxyethyl)-AMP (R01135, EC 6.3.4.4). Catalysed by adenylosuccinate synthase: AAW31_05485.
* N6-(1,2-Dicarboxyethyl)-AMP => Fumarate. N6-(1,2-Dicarboxyethyl)-AMP <=> Fumarate + AMP (R01083, EC 4.3.2.2). Catalysed by adenylosuccinate lyase: AAW31_14650.
* L-Aspartate => N-Carbamoyl-L-aspartate. Carbamoyl phosphate + L-Aspartate <=> Orthophosphate + N-Carbamoyl-L-aspartate (R01397, EC 2.1.3.2). Catalysed by aspartate carbamoyltransferase catalytic subunit: pyrB (AAW31_15815).
* L-Aspartate => N-(L-Arginino)succinate. ATP + L-Citrulline + L-Aspartate <=> AMP + Diphosphate + N-(L-Arginino)succinate (R01954, EC 6.3.4.5). Catalysed by argininosuccinate synthase: AAW31_16730.
* N-(L-Arginino)succinate => Fumarate. N-(L-Arginino)succinate <=> Fumarate + L-Arginine (R01086, EC 4.3.2.1). Catalysed by argininosuccinate lyase: AAW31_03405.
